Gut microbiome atlas model msp_0254: Reactions with no subsystem (part 3 of 3)
Organism: unclassified Lachnoclostridium (metagenomic species pangenome msp_0254)
466 reactions.

315. diacylglycerol kinase (n-C12:0) (rxn08294), EC 2.7.1.107
   ATP + 1,2-Diacyl-sn-glycerol didodecanoyl → ADP + 1,2-didodecanoyl-sn-glycerol 3-phosphate  (cytosol)

316. diacylglycerol kinase (n-C14:0) (rxn08295), EC 2.7.1.107
   ATP + 1,2-Diacyl-sn-glycerol ditetradecanoyl → ADP + 1,2-ditetradecanoyl-sn-glycerol 3-phosphate  (cytosol)

317. diacylglycerol kinase (n-C14:1) (rxn08296), EC 2.7.1.107
   ATP + 1,2-Diacyl-sn-glycerol ditetradec-7-enoyl → ADP + 1,2-ditetradec-7-enoyl-sn-glycerol 3-phosphate  (cytosol)

318. diacylglycerol kinase (n-C16:0) (rxn08297), EC 2.7.1.107
   ATP + 1,2-Diacyl-sn-glycerol dihexadecanoyl → ADP + 1,2-dihexadecanoyl-sn-glycerol 3-phosphate  (cytosol)

319. diacylglycerol kinase (n-C16:1) (rxn08298), EC 2.7.1.107
   ATP + 1,2-Diacyl-sn-glycerol dihexadec-9-enoyl → ADP + 1,2-dihexadec-9-enoyl-sn-glycerol 3-phosphate  (cytosol)

320. diacylglycerol kinase (n-C18:0) (rxn08299), EC 2.7.1.107
   ATP + 1,2-Diacyl-sn-glycerol dioctadecanoyl → ADP + 1,2-dioctadecanoyl-sn-glycerol 3-phosphate  (cytosol)

321. diacylglycerol kinase (n-C18:1) (rxn08300), EC 2.7.1.107
   ATP + 1,2-Diacyl-sn-glycerol dioctadec-11-enoyl → ADP + 1,2-dioctadec-11-enoyl-sn-glycerol 3-phosphate  (cytosol)

322. enoyl-[acyl-carrier-protein] reductase (NADH) (n-C12:1) (rxn08386), EC 1.3.1.9
   NADH + H+ + trans-3-cis-5-dodecenoyl-[acyl-carrier protein] → NAD + cis-dodec-5-enoyl-[acyl-carrier protein]  (cytosol)

323. enoyl-[acyl-carrier-protein] reductase (NADH) (n-C14:1) (rxn08390), EC 1.3.1.9
   NADH + H+ + trans-3-cis-7-myristoleoyl-[acyl-carrier protein] → NAD + Tetradecenoyl-ACP  (cytosol)

324. fatty-acyl-ACP hydrolase (rxn08435), EC 3.1.2.14
   H2O + Tetradecenoyl-ACP → H+ + ACP + tetradecenoate  (cytosol)

325. enoyl-[acyl-carrier-protein] reductase (NADH) (n-C16:1) (rxn08394), EC 1.3.1.9
   NADH + H+ + trans-3-cis-9-palmitoleoyl-[acyl-carrier protein] → NAD + Hexadecenoyl-ACP  (cytosol)

326. fatty-acyl-ACP hydrolase (rxn08437), EC 3.1.2.14
   H2O + Hexadecenoyl-ACP → H+ + ACP + hexadecenoate  (cytosol)

327. enoyl-[acyl-carrier-protein] reductase (NADH) (n-C18:0) (rxn08396), EC 1.3.1.9
   NADH + H+ + trans-octadec-2-enoyl-[acyl-carrier protein] → NAD + Octadecanoyl-ACP  (cytosol)

328. enoyl-[acyl-carrier-protein] reductase (NADH) (n-C18:1) (rxn08398), EC 1.3.1.9
   NADH + H+ + trans-3-cis-11-vacceoyl-[acyl-carrier protein] → NAD + Octadecenoyl-ACP  (cytosol)

329. fatty-acyl-ACP hydrolase (rxn09455), EC 3.1.2.14
   H2O + Octadecenoyl-ACP → H+ + ACP + octadecenoate  (cytosol)

330. 3-hydroxyacyl-CoA dehydratase (3-hydroxyoctadecanoyl-CoA) (rxn08413), EC 4.2.1.17
   H2O + (2E)-Octadecenoyl-CoA → (S)-3-Hydroxyoctadecanoyl-CoA  (cytosol)

331. fatty-acid-CoA ligase (decanoate transport via vectoral Co-A coupling) (rxn08448), EC 6.2.1.3
   ATP + CoA + H+ + Decanoate → PPi + AMP + Decanoyl-CoA  (cytosol)

332. fatty-acid-CoA ligase (hexanoate transport via vectoral Co-A coupling) (rxn08456), EC 6.2.1.3
   ATP + CoA + H+ + Hexanoate → PPi + AMP + Hexanoyl-CoA  (cytosol)

333. fatty-acid-CoA ligase (octanoate transport via vectoral Co-A coupling) (rxn08457), EC 6.2.1.3
   ATP + CoA + H+ + octanoate → PPi + AMP + Octanoyl-CoA  (cytosol)

334. Glycerophosphodiester phosphodiesterase (Glycerophosphoserine) (rxn08668), EC 3.1.4.46
   H2O + Glycerophosphoserine → L-Serine + Glycerol-3-phosphate  (cytosol)

335. Lysophospholipase L1 (2-acylglycerophosphoethanolamine, n-C12:0) (periplasm) (rxn08803), EC 3.1.1.5
   H2O + 1-Acyl-sn-glycero-3-phosphoethanolamine dodecanoyl → H+ + Glycerophosphoethanolamine + ddca  (cytosol)

336. Lysophospholipase L1 (2-acylglycerophosphoethanolamine, n-C14:0) (periplasm) (rxn08804), EC 3.1.1.5
   H2O + 1-Acyl-sn-glycero-3-phosphoethanolamine tetradecanoyl → H+ + Glycerophosphoethanolamine + Myristic acid  (cytosol)

337. Lysophospholipase L1 (2-acylglycerophosphoethanolamine, n-C14:1) (periplasm) (rxn08805), EC 3.1.1.5
   H2O + 1-Acyl-sn-glycero-3-phosphoethanolamine tetradec-7-enoyl → H+ + Glycerophosphoethanolamine + tetradecenoate  (cytosol)

338. Lysophospholipase L1 (2-acylglycerophosphoethanolamine, n-C16:0) (periplasm) (rxn08806), EC 3.1.1.5
   H2O + 1-Acyl-sn-glycero-3-phosphoethanolamine hexadecanoyl → H+ + Palmitate + Glycerophosphoethanolamine  (cytosol)

339. Lysophospholipase L1 (2-acylglycerophosphoethanolamine, n-C16:1) (periplasm) (rxn08807), EC 3.1.1.5
   H2O + 1-Acyl-sn-glycero-3-phosphoethanolamine hexadec-9-enoyl → H+ + Glycerophosphoethanolamine + hexadecenoate  (cytosol)

340. Lysophospholipase L1 (2-acylglycerophosphoethanolamine, n-C18:0) (periplasm) (rxn08808), EC 3.1.1.5
   H2O + H+ + L-2-Lysophosphatidylethanolamine → Glycerophosphoethanolamine + ocdca  (cytosol)

341. Lysophospholipase L1 (2-acylglycerophosphoethanolamine, n-C18:1) (periplasm) (rxn08809), EC 3.1.1.5
   H2O + L-2-Lysophosphatidylethanolamine → H+ + Glycerophosphoethanolamine + octadecenoate  (cytosol)

342. Lysophospholipase L1 (2-acylglycerophosphoglycerol, n-C12:0) (periplasm) (rxn08810), EC 3.1.1.5
   H2O + 1-Acyl-sn-glycero-3-phosphoglycerol dodecanoyl → H+ + ddca + Glycerophosphoglycerol  (cytosol)

343. Glycerophosphodiester phosphodiesterase (Glycerophosphoglycerol) (rxn08669), EC 3.1.4.46
   H2O + Glycerophosphoglycerol → Glycerol-3-phosphate + Glycerol  (cytosol)

344. Lysophospholipase L1 (2-acylglycerophosphoglycerol, n-C14:0) (periplasm) (rxn08811), EC 3.1.1.5
   H2O + 1-Acyl-sn-glycero-3-phosphoglycerol tetradecanoyl → H+ + Glycerophosphoglycerol + Myristic acid  (cytosol)

345. Lysophospholipase L1 (2-acylglycerophosphoglycerol, n-C14:1) (periplasm) (rxn08812), EC 3.1.1.5
   H2O + 1-Acyl-sn-glycero-3-phosphoglycerol tetradec-7-enoyl → H+ + Glycerophosphoglycerol + tetradecenoate  (cytosol)

346. Lysophospholipase L1 (2-acylglycerophosphoglycerol, n-C16:0) (periplasm) (rxn08813), EC 3.1.1.5
   H2O + 1-Acyl-sn-glycero-3-phosphoglycerol hexadecanoyl → H+ + Palmitate + Glycerophosphoglycerol  (cytosol)

347. Lysophospholipase L1 (2-acylglycerophosphoglycerol, n-C16:1) (periplasm) (rxn08814), EC 3.1.1.5
   H2O + 1-Acyl-sn-glycero-3-phosphoglycerol hexadec-9-enoyl → H+ + Glycerophosphoglycerol + hexadecenoate  (cytosol)

348. Lysophospholipase L1 (2-acylglycerophosphoglycerol, n-C18:0) (periplasm) (rxn08815), EC 3.1.1.5
   H2O + 1-Acyl-sn-glycero-3-phosphoglycerol octadecanoyl → H+ + ocdca + Glycerophosphoglycerol  (cytosol)

349. Lysophospholipase L1 (2-acylglycerophosphoglycerol, n-C18:1) (periplasm) (rxn08816), EC 3.1.1.5
   H2O + 1-Acyl-sn-glycero-3-phosphoglycerol octadec-11-enoyl → H+ + Glycerophosphoglycerol + octadecenoate  (cytosol)

350. Lysophospholipase L2 (2-acylglycerophosphotidate, n-C12:0) (rxn08817), EC 3.1.1.5
   H2O + 2-dodecanoyl-sn-glycerol 3-phosphate → H+ + Glycerol-3-phosphate + ddca  (cytosol)

351. Lysophospholipase L2 (2-acylglycerophosphotidate, n-C14:0) (rxn08818), EC 3.1.1.5
   H2O + 2-tetradecanoyl-sn-glycerol 3-phosphate → H+ + Glycerol-3-phosphate + Myristic acid  (cytosol)

352. Lysophospholipase L2 (2-acylglycerophosphotidate, n-C14:1) (rxn08819), EC 3.1.1.5
   H2O + 2-tetradec-7-enoyl-sn-glycerol 3-phosphate → H+ + Glycerol-3-phosphate + tetradecenoate  (cytosol)

353. Lysophospholipase L2 (2-acylglycerophosphotidate, n-C16:0) (rxn08820), EC 3.1.1.5
   H2O + 2-hexadecanoyl-sn-glycerol 3-phosphate → H+ + Glycerol-3-phosphate + Palmitate  (cytosol)

354. Lysophospholipase L2 (2-acylglycerophosphotidate, n-C16:1) (rxn08821), EC 3.1.1.5
   H2O + 2-hexadec-9-enoyl-sn-glycerol 3-phosphate → H+ + Glycerol-3-phosphate + hexadecenoate  (cytosol)

355. Lysophospholipase L2 (2-acylglycerophosphotidate, n-C18:0) (rxn08822), EC 3.1.1.5
   H2O + 2-octadecanoyl-sn-glycerol 3-phosphate → H+ + Glycerol-3-phosphate + ocdca  (cytosol)

356. Lysophospholipase L2 (2-acylglycerophosphotidate, n-C18:1) (rxn08823), EC 3.1.1.5
   H2O + 2-octadec-11-enoyl-sn-glycerol 3-phosphate → H+ + Glycerol-3-phosphate + octadecenoate  (cytosol)

357. Lysophospholipase L2 (2-acylglycerophosphoethanolamine, n-C12:0) (rxn08838), EC 3.1.1.5
   H2O + 2-Acyl-sn-glycero-3-phosphoethanolamine dodecanoyl → H+ + Glycerophosphoethanolamine + ddca  (cytosol)

358. Lysophospholipase L2 (2-acylglycerophosphoethanolamine, n-C14:0) (rxn08839), EC 3.1.1.5
   H2O + 2-Acyl-sn-glycero-3-phosphoethanolamine tetradecanoyl → H+ + Glycerophosphoethanolamine + Myristic acid  (cytosol)

359. Lysophospholipase L2 (2-acylglycerophosphoethanolamine, n-C14:1) (rxn08840), EC 3.1.1.5
   H2O + 2-Acyl-sn-glycero-3-phosphoethanolamine tetradec-7-enoyl → H+ + Glycerophosphoethanolamine + tetradecenoate  (cytosol)

360. Lysophospholipase L2 (2-acylglycerophosphoethanolamine, n-C16:0) (rxn08841), EC 3.1.1.5
   H2O + 2-Acyl-sn-glycero-3-phosphoethanolamine (n-C16:0) → H+ + Palmitate + Glycerophosphoethanolamine  (cytosol)

361. Lysophospholipase L2 (2-acylglycerophosphoethanolamine, n-C16:1) (rxn08842), EC 3.1.1.5
   H2O + 2-Acyl-sn-glycero-3-phosphoethanolamine hexadec-9-enoyl → H+ + Glycerophosphoethanolamine + hexadecenoate  (cytosol)

362. Lysophospholipase L2 (2-acylglycerophosphoethanolamine, n-C18:0) (rxn08843), EC 3.1.1.5
   H2O + 2-Acyl-sn-glycero-3-phosphoethanolamine (n-C18:0) → H+ + Glycerophosphoethanolamine + ocdca  (cytosol)

363. Lysophospholipase L2 (2-acylglycerophosphoethanolamine, n-C18:1) (rxn08844), EC 3.1.1.5
   H2O + 2-Acyl-sn-glycero-3-phosphoethanolamine octadec-11-enoyl → H+ + Glycerophosphoethanolamine + octadecenoate  (cytosol)

364. Lysophospholipase L2 (2-acylglycerophosphoglycerol, n-C12:0) (rxn08845), EC 3.1.1.5
   H2O + 2-Acyl-sn-glycero-3-phosphoglycerol dodecanoyl → H+ + ddca + Glycerophosphoglycerol  (cytosol)

365. Lysophospholipase L2 (2-acylglycerophosphoglycerol, n-C14:0) (rxn08846), EC 3.1.1.5
   H2O + 2-Acyl-sn-glycero-3-phosphoglycerol tetradecanoyl → H+ + Glycerophosphoglycerol + Myristic acid  (cytosol)

366. Lysophospholipase L2 (2-acylglycerophosphoglycerol, n-C14:1) (rxn08847), EC 3.1.1.5
   H2O + 2-Acyl-sn-glycero-3-phosphoglycerol tetradec-7-enoyl → H+ + Glycerophosphoglycerol + tetradecenoate  (cytosol)

367. Lysophospholipase L2 (2-acylglycerophosphoglycerol, n-C16:0) (rxn08848), EC 3.1.1.5
   H2O + 2-Acyl-sn-glycero-3-phosphoglycerol hexadecanoyl → H+ + Palmitate + Glycerophosphoglycerol  (cytosol)

368. Lysophospholipase L2 (2-acylglycerophosphoglycerol, n-C16:1) (rxn08849), EC 3.1.1.5
   H2O + 2-Acyl-sn-glycero-3-phosphoglycerol hexadec-9-enoyl → H+ + Glycerophosphoglycerol + hexadecenoate  (cytosol)

369. Lysophospholipase L2 (2-acylglycerophosphoglycerol, n-C18:0) (rxn08850), EC 3.1.1.5
   H2O + 2-Acyl-sn-glycero-3-phosphoglycerol octadecanoyl → H+ + ocdca + Glycerophosphoglycerol  (cytosol)

370. Lysophospholipase L2 (2-acylglycerophosphoglycerol, n-C18:1) (rxn08851), EC 3.1.1.5
   H2O + 2-Acyl-sn-glycero-3-phosphoglycerol octadec-11-enoyl → H+ + Glycerophosphoglycerol + octadecenoate  (cytosol)

371. Lysyl-tRNA synthetase (rxn08857), EC 6.1.1.6
   ATP + L-Lysine + H+ + tRNA(Lys) → PPi + AMP + L-Lysine-tRNA (Lys)  (cytosol)

372. murein L,D-carboxypeptidase (murein5px4p) (periplasm) (rxn08926), EC 3.4.17.13
   H2O + two disacharide linked murein units, pentapeptide crosslinked tetrapeptide (A2pm->D-ala) (middle of chain) ⇌ Ala-Ala + two disacharide linked murein units, tripeptide crosslinked tetrapeptide (A2pm->D-ala) (middle of chain)  (cytosol)

373. murein L,D-carboxypeptidase (murein5p5p) (periplasm) (rxn08928), EC 3.4.17.13
   H2O + two linked disacharide pentapeptide murein units (uncrosslinked, middle of chain) ⇌ Ala-Ala + two linked disacharide pentapeptide and tripeptide murein units (uncrosslinked, middle of chain)  (cytosol)

374. 5'-nucleotidase (dIMP) (rxn09010), EC 3.1.3.5
   H2O + dIMP → Phosphate + H+ + Deoxyinosine  (cytosol)

375. nucleoside-triphosphatase (dITP) (rxn09011), EC 3.6.1.15
   H2O + dITP → Phosphate + H+ + dIDP  (cytosol)

376. nucleoside-triphosphatase (XTP) (rxn09012), EC 3.6.1.15
   H2O + XTP → Phosphate + H+ + XDP  (cytosol)

377. Nucleoside triphosphate tripolyhydrolase (rxn09016), EC 3.1.5.1
   H2O + GTP → H+ + Guanosine + Triphosphate  (cytosol)

378. polyphosphate kinase (rxn09176), EC 2.7.4.1
   ATP + Phosphate + H+ ⇌ ADP + PPi  (cytosol)

379. UDP-N-acetyl-D-glucosamine pyrophosphohydrolase (periplasm) (rxn09341), EC 3.6.1.45
   H2O + UDP-N-acetylglucosamine → UMP + N-Acetyl-D-glucosamine1-phosphate  (cytosol)

380. UDPgalactose pyrophosphohydrolase (rxn09348), EC 3.6.1.45
   H2O + UDP-galactose → UMP + D-Galactose 1-phosphate  (cytosol)

381. UDP-D-glucuronate pyrophosphohydrolase (periplasm) (rxn09355), EC 3.6.1.45
   H2O + UDPglucuronate → UMP + D-Glucuronate 1-phosphate  (cytosol)

382. L-sorbitol dehydrogenase (L-sorbose-producing) (rxn09395), EC 1.1.1.14
   NADH + H+ + L-Sorbose → NAD + D-Gulitol  (cytosol)

383. 1,4-alpha-glucan branching enzyme (rxn09399), EC 2.4.1.18
   Amylose ⇌ Glycogen  (cytosol)

384. cpd00155 phosphorylase (rxn05740), EC 2.4.1.1
   Phosphate + H+ + Glycogen ⇌ Glucose-1-phosphate + glycogen(n-1)  (cytosol)

385. glycogen phosphorylase (rxn10363), EC 2.4.1.1
   Phosphate + H+ + branching glycogen ⇌ Glucose-1-phosphate + glycogen(n-1)branch  (cytosol)

386. glycogen synthase (ADPGlc) (rxn08615), EC 2.4.1.21
   ADPglucose + glycogen(n-1) ⇌ ADP + Glycogen  (cytosol)

387. 1,4-alpha-glucan branching enzyme (glycogen -> bglycogen) (rxn08605), EC 2.4.1.18
   Glycogen ⇌ branching glycogen  (cytosol)

388. glycogen synthase (UDPGlc) (rxn09398), EC 2.4.1.11
   UDP-glucose + glycogen(n-1) ⇌ UDP + Glycogen  (cytosol)

389. methyisocitrate lyase, mitochondrial (rxn09402), EC 4.1.3.30
   2-Methylcitrate → Pyruvate + Succinate  (cytosol)

390. glutamate-5-semialdehyde dehydrogenase (rxn09412), EC 1.2.1.41
   NADH + L-Glutamyl 5-phosphate ⇌ NAD + Phosphate + L-Glutamate5-semialdehyde  (cytosol)

391. fatty-acid--CoA ligase (n-C26:0), peroxisomal (rxn09445), EC 6.2.1.3
   ATP + CoA + H+ + hexacosanoate → PPi + AMP + Hexacosanoyl-CoA  (cytosol)

392. fatty-acid--CoA ligase (n-C24:0), peroxisomal (rxn09446), EC 6.2.1.3
   ATP + CoA + H+ + tetracosanoate → PPi + AMP + Lignoceroyl-CoA  (cytosol)

393. fatty-acyl-ACP hydrolase (rxn09454), EC 3.1.2.14
   H2O + Octadecynoyl-ACP → H+ + ACP + octadecynoate  (cytosol)

394. fatty-acid--CoA ligase (octadecynoate) (rxn09447), EC 6.2.1.3
   ATP + CoA + H+ + octadecynoate → PPi + AMP + Octadecynoyl-CoA  (cytosol)

395. 3-hydroxyacyl-CoA dehydratase (3-hydroxyhexacosyl-CoA), peroxisomal (rxn09473), EC 4.2.1.17
   H2O + trans-Hexacos-2-enoyl-CoA ⇌ (S)-3-Hydroxyhexacosyl-CoA  (cytosol)

396. nucleoside-triphosphatase (dGTP) (rxn09516), EC 3.6.1.15
   H2O + dGTP → Phosphate + H+ + dGDP  (cytosol)

397. 4-amino-5-hydroxymethyl-2-methylpyrimidine synthetase (rxn09633)
   AIR → Phosphate + Glycolaldehyde + Toxopyrimidine  (cytosol)

398. cytosine 5-methyltransferase (rxn09888), EC 2.1.1.37
   S-Adenosyl-L-methionine + Cytosine → S-Adenosyl-homocysteine + H+ + 5-Methylcytosine  (cytosol)

399. dihydroxy-acid dehydratase (2,3-dihydroxy-3-methylpentanoate) (rxn09889), EC 4.2.1.9
   2,3-Dihydroxy-3-methylvalerate → H2O + (R)-2-Oxo-3-methylpentanoate  (cytosol)

400. alpha-amylase (rxn09952), EC 3.2.1.1
   Starch ⇌ Dextrin  (cytosol)

401. alpha-N-arabinofuranosidase (rxn09988), EC 3.2.1.55
   2 H2O + Arabinan ⇌ 3 L-Arabinose  (cytosol)

402. Salicin 6-phosphate glucohydrolase (rxn09992), EC 3.2.1.86
   H2O + Salicin-6P → D-glucose-6-phosphate + Saligenin  (cytosol)

403. xylan 1,4-beta-xylosidase (rxn09995), EC 3.2.1.37
   H2O + 1,4-beta-D-Xylan ⇌ Xylose  (cytosol)

404. fatty-acid--CoA ligase (Iso-C16:1) (rxn10019), EC 6.2.1.3
   ATP + CoA + Fatty acid (Iso-C16:1) → PPi + AMP + Iso-C16:1 CoA  (cytosol)

405. fatty-acid--CoA ligase (anteiso-C17:1) (rxn10020), EC 6.2.1.3
   ATP + CoA + Fatty acid (Anteiso-C17:1) → PPi + AMP + Anteiso-C17:1 CoA  (cytosol)

406. fatty-acid--CoA ligase (Iso-C17:1) (rxn10021), EC 6.2.1.3
   ATP + CoA + Fatty acid (Iso-C17:1) → PPi + AMP + Iso-C17:1 CoA  (cytosol)

407. dCMP deaminase (CMP) (rxn10054), EC 3.5.4.12
   H2O + CMP + H+ → NH3 + UMP  (cytosol)

408. NAD kinase (GTP) (rxn10056), EC 2.7.1.23
   NAD + GTP → NADP + GDP  (cytosol)

409. NAD kinase (dGTP) (rxn10058), EC 2.7.1.23
   NAD + dGTP → NADP + dGDP  (cytosol)

410. NAD kinase (dTTP) (rxn10060), EC 2.7.1.23
   NAD + TTP → NADP + dTDP  (cytosol)

411. cob(I)alamin adenosyltransferase (rxn10091), EC 2.5.1.17
   H2O + ATP + Cbl ⇌ Phosphate + PPi + Calomide  (cytosol)

412. CDP-glycerol:poly(glycerophosphate) glycerophosphotransferase (rxn10192), EC 2.7.8.12
   45 CDPglycerol + N-Acetyl-beta-D-mannosaminyl-1,4-N-acetyl-D- glucosaminyldiphosphoundecaprenol → 45 CMP + Prenol-45n teichoic acid  (cytosol)

413. Poly(glycerol-phosphate) alpha-glucosyltransferase (rxn10193), EC 2.4.1.52
   45 UDP-glucose + Prenol-45n teichoic acid → 45 UDP + Prenol-45n teichoic acid-glucose substituted  (cytosol)

414. Teichoic acid (unsubstituted) export (rxn10194), EC 3.6.3.40
   Prenol-45n teichoic acid + Peptidoglycan polymer (n-1 subunits) → Undecaprenylphosphate + glycerol teichoic acid (n=45), linked, unsubstituted  (cytosol)

415. Teichoic acid (D-alanine substituted) export (rxn10196), EC 3.6.3.40
   Prenol-45n teichoic acid-alanine substituted + Peptidoglycan polymer (n-1 subunits) → Undecaprenylphosphate + glycerol teichoic acid (n=45), linked, D-ala substituted  (cytosol)

416. isoheptadecanoyl-Diacylglycerol kinase (rxn10253), EC 2.7.1.107
   ATP + 1,2-Diisoheptadecanoyl-sn-glycerol → ADP + 1,2-diisoheptadecanoyl-sn-glycerol 3-phosphate  (cytosol)

417. anteisoheptadecanoyl-Diacylglycerol kinase (rxn10254), EC 2.7.1.107
   ATP + 1,2-Dianteisoheptadecanoyl-sn-glycerol → ADP + 1,2-dianteisoheptadecanoyl-sn-glycerol 3-phosphate  (cytosol)

418. isotetradecanoyl-Diacylglycerol kinase (rxn10255), EC 2.7.1.107
   ATP + 1,2-Diisotetradecanoyl-sn-glycerol → ADP + 1,2-diisotetradecanoyl-sn-glycerol 3-phosphate  (cytosol)

419. isopentadecanoyl-Diacylglycerol kinase (rxn10256), EC 2.7.1.107
   ATP + 1,2-Diisopentadecanoyl-sn-glycerol → ADP + 1,2-diisopentadecanoyl-sn-glycerol 3-phosphate  (cytosol)

420. anteisopentadecanoyl-Diacylglycerol kinase (rxn10257), EC 2.7.1.107
   ATP + 1,2-Dianteisopentadecanoyl-sn-glycerol → ADP + 1,2-dianteisopentadecanoyl-sn-glycerol 3-phosphate  (cytosol)

421. isohexadecanoyl-Diacylglycerol kinase (rxn10258), EC 2.7.1.107
   ATP + 1,2-Diisohexadecanoyl-sn-glycerol → ADP + 1,2-diisohexadecanoyl-sn-glycerol 3-phosphate  (cytosol)

422. palmitoyl-lipoteichoic acid synthesis (n=24), linked, unsubstituted (rxn10289), EC 2.7.8.12
   24 CDPglycerol + Diglucosyl-1,2 dipalmitoylglycerol → 24 CMP + Palmitoyllipoteichoic acid (n=24), linked, unsubstituted  (cytosol)

423. palmitoyl-lipoteichoic acid synthesis (n=24), linked, glucose substituted (rxn10298), EC 2.4.1.52
   24 UDP-glucose + Palmitoyllipoteichoic acid (n=24), linked, unsubstituted → 24 UDP + Palmitoyllipoteichoic acid (n=24), linked, glucose substituted  (cytosol)

424. myristoyl-lipoteichoic acid synthesis (n=24), linked, unsubstituted (rxn10290), EC 2.7.8.12
   24 CDPglycerol + Diglucosyl-1,2 dimyristoylglycerol → 24 CMP + Myristoyllipoteichoic acid (n=24), linked, unsubstituted  (cytosol)

425. myristoyl-lipoteichoic acid synthesis (n=24), linked, glucose substituted (rxn10299), EC 2.4.1.52
   24 UDP-glucose + Myristoyllipoteichoic acid (n=24), linked, unsubstituted → 24 UDP + Myristoyllipoteichoic acid (n=24), linked, glucose substituted  (cytosol)

426. stearoyl-lipoteichoic acid synthesis (n=24), linked, unsubstituted (rxn10291), EC 2.7.8.12
   24 CDPglycerol + Diglucosyl-1,2 distearoylglycerol → 24 CMP + Stearoyllipoteichoic acid (n=24), linked, unsubstituted  (cytosol)

427. stearoyl-lipoteichoic acid synthesis (n=24), linked, glucose substituted (rxn10300), EC 2.4.1.52
   24 UDP-glucose + Stearoyllipoteichoic acid (n=24), linked, unsubstituted → 24 UDP + Stearoyllipoteichoic acid (n=24), linked, glucose substituted  (cytosol)

428. isoheptadecanoyl-lipoteichoic acid synthesis (n=24), linked, unsubstituted (rxn10292), EC 2.7.8.12
   24 CDPglycerol + Diglucosyl-1,2 diisoheptadecanoylglycerol → 24 CMP + Isoheptadecanoyllipoteichoic acid (n=24), linked, unsubstituted  (cytosol)

429. isoheptadecanoyl-lipoteichoic acid synthesis (n=24), linked, glucose substituted (rxn10301), EC 2.4.1.52
   24 UDP-glucose + Isoheptadecanoyllipoteichoic acid (n=24), linked, unsubstituted → 24 UDP + Isoheptadecanoyllipoteichoic acid (n=24), linked, glucose substituted  (cytosol)

430. anteisoheptadecanoyl-lipoteichoic acid synthesis (n=24), linked, unsubstituted (rxn10293), EC 2.7.8.12
   24 CDPglycerol + Diglucosyl-1,2 dianteisoheptadecanoylglycerol → 24 CMP + Anteisoheptadecanoyllipoteichoic acid (n=24), linked, unsubstituted  (cytosol)

431. anteisoheptadecanoyl-lipoteichoic acid synthesis (n=24), linked, glucose substituted (rxn10302), EC 2.4.1.52
   24 UDP-glucose + Anteisoheptadecanoyllipoteichoic acid (n=24), linked, unsubstituted → 24 UDP + Anteisoheptadecanoyllipoteichoic acid (n=24), linked, glucose substituted  (cytosol)

432. isotetradecanoyl-lipoteichoic acid synthesis (n=24), linked, unsubstituted (rxn10294), EC 2.7.8.12
   24 CDPglycerol + Diglucosyl-1,2 diisotetradecanoylglycerol → 24 CMP + Isotetradecanoyllipoteichoic acid (n=24), linked, unsubstituted  (cytosol)

433. isotetradecanoyl-lipoteichoic acid synthesis (n=24), linked, glucose substituted (rxn10303), EC 2.4.1.52
   24 UDP-glucose + Isotetradecanoyllipoteichoic acid (n=24), linked, unsubstituted → 24 UDP + Isotetradecanoyllipoteichoic acid (n=24), linked, glucose substituted  (cytosol)

434. isopentadecanoyl-lipoteichoic acid synthesis (n=24), linked, unsubstituted (rxn10295), EC 2.7.8.12
   24 CDPglycerol + Diglucosyl-1,2 diisopentadecanoylglycerol → 24 CMP + Isopentadecanoyllipoteichoic acid (n=24), linked, unsubstituted  (cytosol)

435. isopentadecanoyl-lipoteichoic acid synthesis (n=24), linked, glucose substituted (rxn10304), EC 2.4.1.52
   24 UDP-glucose + Isopentadecanoyllipoteichoic acid (n=24), linked, unsubstituted → 24 UDP + Isopentadecanoyllipoteichoic acid (n=24), linked, glucose substituted  (cytosol)

436. anteisopentadecanoyl-lipoteichoic acid synthesis (n=24), linked, unsubstituted (rxn10296), EC 2.7.8.12
   24 CDPglycerol + Diglucosyl-1,2 dianteisopentadecanoylglycerol → 24 CMP + Anteisopentadecanoyllipoteichoic acid (n=24), linked, unsubstituted  (cytosol)

437. anteisopentadecanoyl-lipoteichoic acid synthesis (n=24), linked, glucose substituted (rxn10305), EC 2.4.1.52
   24 UDP-glucose + Anteisopentadecanoyllipoteichoic acid (n=24), linked, unsubstituted → 24 UDP + Anteisopentadecanoyllipoteichoic acid (n=24), linked, glucose substituted  (cytosol)

438. isohexadecanoyl-lipoteichoic acid synthesis (n=24), linked, unsubstituted (rxn10297), EC 2.7.8.12
   24 CDPglycerol + Diglucosyl-1,2 diisohexadecanoylglycerol → 24 CMP + Isohexadecanoyllipoteichoic acid (n=24), linked, unsubstituted  (cytosol)

439. isohexadecanoyl-lipoteichoic acid synthesis (n=24), linked, glucose substituted (rxn10306), EC 2.4.1.52
   24 UDP-glucose + Isohexadecanoyllipoteichoic acid (n=24), linked, unsubstituted → 24 UDP + Isohexadecanoyllipoteichoic acid (n=24), linked, glucose substituted  (cytosol)

440. fatty-acid--CoA ligase (Iso-C14:0) (rxn10404), EC 6.2.1.3
   ATP + CoA + H+ + fa1 → PPi + AMP + Iso-C14:0 CoA  (cytosol)

441. fatty-acid--CoA ligase (anteiso-C15:0) (rxn10405), EC 6.2.1.3
   ATP + CoA + H+ + fa4 → PPi + AMP + Anteiso-C15:0 CoA  (cytosol)

442. fatty-acid--CoA ligase (Iso-C15:0) (rxn10406), EC 6.2.1.3
   ATP + CoA + H+ + fa3 → PPi + AMP + Iso-C15:0 CoA  (cytosol)

443. fatty-acid--CoA ligase (Iso-C16:0) (rxn10407), EC 6.2.1.3
   ATP + CoA + H+ + fa6 → PPi + AMP + Iso-C16:0 CoA  (cytosol)

444. fatty-acid--CoA ligase (anteiso-C17:0) (rxn10408), EC 6.2.1.3
   ATP + CoA + H+ + fa12 → PPi + AMP + Anteiso-C17:0 CoA  (cytosol)

445. fatty-acid--CoA ligase (Iso-C17:0) (rxn10409), EC 6.2.1.3
   ATP + CoA + H+ + fa11 → PPi + AMP + Iso-C17:0 CoA  (cytosol)

446. S-Adenosyl-L-methionine:tRNA (uracil-5-)-methyltransferase (rxn11547), EC 2.1.1.35
   S-Adenosyl-L-methionine + tRNA uridine → S-Adenosyl-homocysteine + H+ + tRNA containing thymine  (cytosol)

447. S-Adenosyl-L-methionine:tRNA (guanine-N1-)-methyltransferase (rxn11548), EC 2.1.1.31
   S-Adenosyl-L-methionine + tRNA guanine → S-Adenosyl-homocysteine + H+ + tRNA containing N1-methylguanine  (cytosol)

448. S-Adenosyl-L-methionine:tRNA (guanine-N7-)-methyltransferase (rxn11550), EC 2.1.1.33
   S-Adenosyl-L-methionine + tRNA guanine → S-Adenosyl-homocysteine + tRNA containing N7-methylguanine  (cytosol)

449. rxn11599, EC 3.5.2.6
   H2O + Penicillin G → H+ + Benzylpenicilloic acid  (cytosol)

450. 4-(phosphonooxy)threonine:NAD oxidoreductase (rxn11663), EC 1.1.1.262
   NAD + 4-(Phosphonooxy)-threonine ⇌ NADH + CO2 + 3-Amino-2-oxopropyl phosphate  (cytosol)

451. S-Adenosyl-L-methionine:tRNA (uracil-5-)-methyltransferase (rxn11951), EC 2.1.1.35
   S-Adenosyl-L-methionine + tRNA UpsiC → S-Adenosyl-homocysteine + H+ + tRNA TpsiC  (cytosol)

452. ferrochelatase (rxn12218)
   Fe2+ + Protoporphyrin ⇌ Heme + 2 H+  (cytosol)

453. muconate cycloisomerase (rxn12678), EC 5.5.1.1
   H+ + cis,cis-Muconate ⇌ mucolactone  (cytosol)

454. adenine phosphoribosyltransferase (rxn12778), EC 2.4.2.7
   PPi + AICAR ⇌ PRPP + C04051  (cytosol)

455. 3-Hydroxybutyryl-CoA-hydratase (rxn13420)
   H2O + Crotonyl-CoA ⇌ 3-Hydroxybutyryl-CoA  (cytosol)

456. 3-Hydroxybutyryl-CoA-reductase (rxn13421)
   NAD + 3-Hydroxybutyryl-CoA ⇌ NADH + H+ + Acetoacetyl-CoA  (cytosol)

457. ferredoxin-NADP reductase (rxn13705), EC 1.18.1.2
   NADP + H+ + ferrodoxin (reduced form 4:2) ⇌ NADPH + ferrodoxin (oxidized form 4:2)  (cytosol)

458. proline oxidase (rxn13741), EC 1.5.1.2
   L-Proline + Ubiquinone-8 → H+ + 1-Pyrroline-5-carboxylate + Ubiquinol-8  (cytosol)

459. Spermidine dehydrogenase (rxn13906)
   4-Aminobutanal + 1,3-Propanediamine + FADH2 → H2O + FAD + Spermidine  (cytosol)

460. Peptidoglycan subunit synthesis (rxn13936)
   2 Undecaprenyl-diphospho-N-acetylmuramoyl--N-acetylglucosamine-L-ala-D-glu-meso-2-6-diaminopimeloyl-D-ala-D-ala → 2 H+ + 2 Bactoprenyl diphosphate + two linked disacharide pentapeptide murein units (uncrosslinked, middle of chain)  (cytosol)

461. ATP:N-acetyl-D-hexosamine 1-phosphotransferase (rxn14093), EC 2.7.1.162
   ATP + N-Acetyl-D-hexosamine ⇌ ADP + N-Acetyl-alpha-D-hexosamine 1-phosphate  (cytosol)

462. [enzyme]-S-sulfanylcysteine:tRNA-uridine sulfurtransferase(ATP-hydrolysing) (rxn14132), EC 2.8.1.4
   ATP + tRNA uridine + C15812 ⇌ PPi + AMP + C15811 + tRNA containing s2U  (cytosol)

463. ATP:[protein]-L-tyrosine O-phosphotransferase (receptor-type) (rxn06181), EC 2.7.10.1, 2.7.10.2, 2.7.12.1, 2.7.12.2
   ATP + Protein tyrosine → ADP + Protein tyrosine phosphate  (cytosol)

464. Protein-tyrosine-phosphate phosphohydrolase (rxn06182), EC 3.1.3.48
   H2O + Protein tyrosine phosphate → Phosphate + H+ + Protein tyrosine  (cytosol)

465. Alditol:NAD+ 1-oxidoreductase (rxn06252), EC 1.1.1.21
   NADH + H+ + Aldose → NAD + Alditol  (cytosol)

466. Alditol:NADP+ 1-oxidoreductase (rxn06253), EC 1.1.1.21
   NADP + Alditol ⇌ NADPH + H+ + Aldose  (cytosol)